Rpl34
Organism: Rattus norvegicus (translated from human by orthology)
Evidence: text mining, prediction, high-throughput screens or automatic expansion of pathway diagrams; not curated as such by hand
Identifier: D4A4W9

Text-mined or predicted regulation:
Transcription factors without a cited paper, each regulates transcription of Rpl34: A0A8I5ZMQ8, A6IHU9, A6KC47, Egr1, Ets1, Foxa1, Gata2, Hnf4a, Prdm14, Runx1, Tfap2c, Tp53 [PAZAR, DoRothEA confidence D]; Nr2c2, Smad5 [ReMap, DoRothEA confidence D]; Tbp [IntAct, DoRothEA confidence D]